One subsystem of EMBL GEMs Rhodopseudomonas palustris BAL398, a genome-scale metabolic model of Rhodopseudomonas palustris BAL398: 91 reactions and 54 genes.
The model file names no subsystems; reactions are grouped by the subsystem or pathway that their identifiers have in BiGG, VMH, KEGG or MetaCyc, so a group may be only a fragment of its pathway.

reaction | equation | compartment | EC | gene rule | PMID
Adenine deaminase | Adenine + H+ + H2O -> Hypoxanthine + Ammonium | cytosol | 3.5.4.2 | WP_044411031.1 | -
Hypoxanthine dehydrogenase | H2O + Hypoxanthine + NAD+ -> H+ + NADH + Xanthine | cytosol | 1.17.1.4 | WP_044419229.1 or WP_080901008.1 | -
Xanthine dehydrogenase | H2O + NAD+ + Xanthine -> H+ + NADH + Urate | cytosol | 1.17.1.4 | WP_044419229.1 or WP_052628836.1 or WP_080901008.1 | -
Xanthine phosphoribosyltransferase | 5-Phospho-alpha-D-ribose 1-diphosphate + Xanthine -> Diphosphate + Xanthosine 5'-phosphate | cytosol | 2.4.2.8 | WP_044408644.1 | -
Hypoxanthine phosphoribosyltransferase (Hypoxanthine) | Hypoxanthine + 5-Phospho-alpha-D-ribose 1-diphosphate -> IMP + Diphosphate | cytosol | 2.4.2.8 | WP_044408644.1 | -
5'-nucleotidase (IMP) | H2O + IMP -> Inosine + Phosphate | cytosol | 3.1.3.5 | WP_044415766.1 | -
Insosine kinase | ATP + Inosine -> ADP + H+ + IMP | cytosol | 2.7.1.73 | - | -
Purine-nucleoside phosphorylase (Deoxyinosine) | Deoxyinosine + Phosphate <-> 2-Deoxy-D-ribose 1-phosphate + Hypoxanthine | cytosol | 2.4.2.4 | - | -
Purine-nucleoside phosphorylase (Deoxyguanosine) | Deoxyguanosine + Phosphate <-> 2-Deoxy-D-ribose 1-phosphate + Guanine | cytosol | 2.4.2.4 | - | -
Guanine phosphoribosyltransferase | Guanine + 5-Phospho-alpha-D-ribose 1-diphosphate -> GMP + Diphosphate | cytosol | 2.4.2.8 | WP_044408644.1 | -
Guanylate kinase (GMP:ATP) | ATP + GMP <-> ADP + GDP | cytosol | 2.7.4.8 | WP_044405819.1 | -
5'-nucleotidase (GMP) | GMP + H2O -> Guanosine + Phosphate | cytosol | 3.1.3.5 | WP_044415766.1 | -
Adenylate kinase | AMP + ATP <-> 2 ADP | cytosol | 2.7.4.3 | - | -
Adenylate cyclase | ATP -> CAMP + Diphosphate | cytosol | 4.6.1.1 | WP_044406211.1 or WP_044415961.1 | -
3',5'-cyclic-nucleotide phosphodiesterase | CAMP + H2O -> AMP + H+ | cytosol | 3.1.4.53 | WP_044412156.1 or WP_044415223.1 or WP_080901226.1 | -
ADPribose diphosphatase | ADPribose + H2O -> AMP + 2 H+ + Alpha-D-Ribose 5-phosphate | cytosol | 3.6.1.13 | WP_044413199.1 | -
Adenine phosphoribosyltransferase | Adenine + 5-Phospho-alpha-D-ribose 1-diphosphate -> AMP + Diphosphate | cytosol | 2.4.2.8 | WP_044416053.1 | -
ATP amine hydrolysis (spontaneous) | ATP + H+ + H2O -> ITP + Ammonium | cytosol | 3.5.4.18 | none (spontaneous) | -
Nucleoside triphosphate pyrophosphorylase (itp) | H2O + ITP -> H+ + IMP + Diphosphate | cytosol | 3.6.1.8 | WP_044415992.1 | -
Cytosine deaminase | Cytosine + H+ + H2O -> Ammonium + Uracil | cytosol | 3.5.4.1 | WP_044418509.1 | -
Dihydrouracil dehydrogenase (NAD) | 5,6-dihydrouracil + NAD+ <-> H+ + NADH + Uracil | cytosol | 1.3.1.1 | - | -
Pyrimidine oxygenase | H+ + NADH + O2 + Uracil -> NAD+ + Ureidoacrylate peracid | cytosol | - | - | -
Peroxyureidoacrylate hydrolase | H2O + Ureidoacrylate peracid -> Carbamate + H+ + Peroxyaminoacrylate | cytosol | 3.5.1.110 | WP_044411809.1 | -
Carbamate deaminase | Carbamate + 2 H+ -> CO2 + Ammonium | cytosol | 4.2.1.104 | none (spontaneous) | -
Peroxyaminoacrylate reductase | NADH + Peroxyaminoacrylate -> 3-Aminoacrylate + H2O + NAD+ | cytosol | - | WP_044411800.1 | -
3-aminoacrylate hydrolase | 3-Aminoacrylate + H+ + H2O -> Malonate semialdehyde + Ammonium | cytosol | 3.5.1.- | WP_044411795.1 or WP_044415357.1 | -
Cytidylate kinase (CMP) | ATP + CMP <-> ADP + CDP | cytosol | 2.7.4.25 | WP_044417690.1 | -
Nucleoside-diphosphate kinase (ATP:CDP) | ATP + CDP <-> ADP + CTP | cytosol | 2.7.4.6 | WP_044410869.1 | -
Nucleoside triphosphate pyrophosphorylase (ctp) | CTP + H2O -> CMP + H+ + Diphosphate | cytosol | 3.6.1.8 | WP_044406504.1 | -
Pyruvate kinase(4) | CDP + H+ + Phosphoenolpyruvate -> CTP + Pyruvate | cytosol | 2.7.1.40 | WP_044412406.1 | -
Ribonucleoside-diphosphate reductase (CDP) | CDP + Reduced thioredoxin -> DCDP + H2O + Oxidized thioredoxin | cytosol | 1.17.4.1 | WP_044416550.1 or WP_080901272.1 | -
Cytidylate kinase (dCMP) | ATP + DCMP <-> ADP + DCDP | cytosol | 2.7.4.25 | WP_044417690.1 | -
Nucleoside-diphosphate kinase (ATP:dCDP) | ATP + DCDP <-> ADP + DCTP | cytosol | 2.7.4.6 | WP_044410869.1 | -
Nucleoside triphosphate pyrophosphorylase (dctp) | DCTP + H2O -> DCMP + H+ + Diphosphate | cytosol | 3.6.1.65 | WP_044406504.1 | -
5'-nucleotidase (dCMP) | DCMP + H2O -> Deoxycytidine + Phosphate | cytosol | 3.1.3.89 | WP_044415766.1 | -
Diguanylate cyclase | 2 GTP -> 2 Diphosphate + Cyclic diguanosine monophosphate | cytosol | - | WP_044403772.1 or WP_044404562.1 or WP_044405433.1 or WP_044407816.1 or WP_044411338.1 or WP_044411611.1 or WP_044411905.1 or WP_044414631.1 or WP_044414921.1 or WP_044418914.1 or WP_052628774.1 or WP_080900790.1 or WP_080900984.1 or WP_080901031.1 or WP_080901040.1 | -
GTP amine hydrolysis (spontaneous) | GTP + H+ + H2O -> Ammonium + XTP | cytosol | - | none (spontaneous) | -
Nucleoside triphosphate pyrophosphorylase (xtp) | H2O + XTP -> H+ + Diphosphate + Xanthosine 5'-phosphate | cytosol | 3.6.1.66 | WP_044415992.1 | -
Guanylate cyclase | GTP -> 3',5'-Cyclic GMP + Diphosphate | cytosol | 4.6.1.2 | WP_044406211.1 | -
3',5'-cyclic-nucleotide phosphodiesterase | 3',5'-Cyclic GMP + H2O -> GMP + H+ | cytosol | 3.1.4.35 | WP_044412156.1 or WP_044415223.1 | -
Linear diguanylate phosphodiesterase | H2O + 5-Phosphoguanylyl(3->5)guanosine -> 2 GMP + H+ | cytosol | - | - | -
Nucleoside-diphosphate kinase (ATP:GDP) | ATP + GDP <-> ADP + GTP | cytosol | 2.7.4.6 | WP_044410869.1 | -
Nucleoside-diphosphate kinase (ATP:UDP) | ATP + UDP <-> ADP + UTP | cytosol | 2.7.4.6 | WP_044410869.1 | -
Nucleoside triphosphate pyrophosphorylase (utp) | H2O + UTP -> H+ + Diphosphate + UMP | cytosol | 3.6.1.8 | WP_044406504.1 | -
5'-nucleotidase (UMP) | H2O + UMP -> Phosphate + Uridine | cytosol | 3.1.3.5 | WP_044412656.1 or WP_044415766.1 | -
UMP kinase | ATP + UMP <-> ADP + UDP | cytosol | 2.7.4.4 | WP_044417669.1 or WP_044417690.1 | -
Nicotinate-nucleotide adenylyltransferase | ATP + H+ + Nicotinate D-ribonucleotide <-> Deamino-NAD+ + Diphosphate | cytosol | 2.7.7.18 | WP_044415654.1 | -
5'-nucleotidase (XMP) | H2O + Xanthosine 5'-phosphate -> Phosphate + Xanthosine | periplasm | 3.1.3.5 | WP_044412963.1 | -
5'-nucleotidase (IMP) | H2O + IMP -> Inosine + Phosphate | periplasm | 3.1.3.5 | WP_044412963.1 | -
5'-nucleotidase (UMP) | H2O + UMP -> Phosphate + Uridine | periplasm | 3.1.3.5 | WP_044412963.1 | -
5'-nucleotidase (dCMP) | DCMP + H2O -> Deoxycytidine + Phosphate | periplasm | 3.1.3.89 | WP_044412963.1 | -
5'-nucleotidase (CMP) | CMP + H2O -> Cytidine + Phosphate | cytosol | 3.1.3.91 | WP_044412656.1 or WP_044415766.1 | -
5'-nucleotidase (CMP) | CMP + H2O -> Cytidine + Phosphate | periplasm | 3.1.3.91 | WP_044412963.1 | -
5'-nucleotidase (dTMP) | DTMP + H2O -> Phosphate + Thymidine | periplasm | 3.1.3.89 | WP_044412963.1 | -
5'-nucleotidase (dAMP) | DAMP + H2O -> Deoxyadenosine + Phosphate | periplasm | 3.1.3.89 | WP_044412963.1 | -
5'-nucleotidase (AMP) | AMP + H2O -> Adenosine + Phosphate | cytosol | 3.1.3.5 | WP_044415766.1 | -
Adenosine deaminase | Adenosine + H+ + H2O -> Inosine + Ammonium | cytosol | 3.5.4.4 | WP_044413409.1 | -
5'-nucleotidase (AMP) | AMP + H2O -> Adenosine + Phosphate | periplasm | 3.1.3.5 | WP_044412963.1 | -
5'-nucleotidase (dGMP) | DGMP + H2O -> Deoxyguanosine + Phosphate | periplasm | 3.1.3.89 | WP_044412963.1 | -
Nucleoside triphosphate pyrophosphorylase (gtp) | GTP + H2O -> GMP + H+ + Diphosphate | cytosol | 3.6.1.8 | WP_044406504.1 or WP_044419264.1 | -
Nucleoside triphosphate pyrophosphorylase (atp) | ATP + H2O -> AMP + H+ + Diphosphate | cytosol | 3.6.1.8 | WP_044406504.1 | -
Pyruvate kinase(2) | H+ + Phosphoenolpyruvate + UDP -> Pyruvate + UTP | cytosol | 2.7.1.40 | WP_044412406.1 | -
Pyruvate kinase(3) | GDP + H+ + Phosphoenolpyruvate -> GTP + Pyruvate | cytosol | 2.7.1.40 | WP_044412406.1 | -
Ribonucleoside-diphosphate reductase (ADP) | ADP + Reduced thioredoxin -> DADP + H2O + Oxidized thioredoxin | cytosol | 1.17.4.1 | WP_044416550.1 or WP_080901272.1 | -
Deoxyadenylate kinase | ATP + DAMP <-> ADP + DADP | cytosol | 2.7.4.3 | WP_044418180.1 | -
Nucleoside-diphosphate kinase (ATP:dADP) | ATP + DADP <-> ADP + DATP | cytosol | 2.7.4.6 | WP_044410869.1 | -
DATP amine hydrolysis (spontaneous) | DATP + H+ + H2O -> DITP + Ammonium | cytosol | - | none (spontaneous) | -
Nucleoside triphosphate pyrophosphorylase (ditp) | DITP + H2O -> DIMP + H+ + Diphosphate | cytosol | 3.6.1.66 | WP_044415992.1 | -
5'-nucleotidase (dIMP) | DIMP + H2O -> Deoxyinosine + Phosphate | cytosol | - | WP_044415766.1 | -
Nucleoside triphosphate pyrophosphorylase (datp) | DATP + H2O -> DAMP + H+ + Diphosphate | cytosol | 3.6.1.19 | WP_044406504.1 | -
5'-nucleotidase (dAMP) | DAMP + H2O -> Deoxyadenosine + Phosphate | cytosol | 3.1.3.89 | WP_044415766.1 | -
Deoxyadenosine deaminase | Deoxyadenosine + H+ + H2O -> Deoxyinosine + Ammonium | cytosol | 3.5.4.4 | WP_044413409.1 | -
Ribonucleoside-diphosphate reductase (GDP) | GDP + Reduced thioredoxin -> DGDP + H2O + Oxidized thioredoxin | cytosol | 1.17.4.1 | WP_044416550.1 or WP_080901272.1 | -
Deoxyguanylate kinase (dGMP:ATP) | ATP + DGMP <-> ADP + DGDP | cytosol | 2.7.4.8 | WP_044405819.1 | -
Nucleoside-diphosphate kinase (ATP:dGDP) | ATP + DGDP <-> ADP + DGTP | cytosol | 2.7.4.6 | WP_044410869.1 | -
Nucleoside triphosphate pyrophosphorylase (dgtp) | DGTP + H2O -> DGMP + H+ + Diphosphate | cytosol | 3.6.1.19 | WP_044406504.1 or WP_044419264.1 | -
5'-nucleotidase (dGMP) | DGMP + H2O -> Deoxyguanosine + Phosphate | cytosol | 3.1.3.89 | WP_044415766.1 | -
Nucleoside triphosphate tripolyhydrolase | DGTP + H2O -> Deoxyguanosine + Inorganic triphosphate | cytosol | 3.1.5.1 | WP_044415789.1 | -
Ribonucleoside-diphosphate reductase (UDP) | Reduced thioredoxin + UDP -> DUDP + H2O + Oxidized thioredoxin | cytosol | 1.17.4.1 | WP_044416550.1 or WP_080901272.1 | -
Nucleoside-diphosphate kinase (ATP:dUDP) | ATP + DUDP <-> ADP + DUTP | cytosol | 2.7.4.6 | WP_044410869.1 | -
DUTP diphosphatase | DUTP + H2O -> DUMP + H+ + Diphosphate | cytosol | 3.6.1.23 | WP_044411095.1 | -
5'-nucleotidase (dUMP) | DUMP + H2O -> Deoxyuridine + Phosphate | cytosol | 3.1.3.89 | WP_044415766.1 | -
Deoxyuridine kinase (ATP:Deoxyuridine) | ATP + Deoxyuridine -> ADP + DUMP + H+ | cytosol | 2.7.1.21 | - | -
Thymidylate synthase | DUMP + 5,10-Methylenetetrahydrofolate -> 7,8-Dihydrofolate + DTMP | cytosol | 2.1.1.45 | WP_044411319.1 or WP_044417825.1 or WP_080900974.1 | -
DTMP kinase | ATP + DTMP <-> ADP + DTDP | cytosol | 2.7.4.9 | WP_044416372.1 | -
Nucleoside-diphosphate kinase (ATP:dTDP) | ATP + DTDP <-> ADP + DTTP | cytosol | 2.7.4.6 | WP_044410869.1 | -
Nucleoside triphosphate pyrophosphorylase (dttp) | DTTP + H2O -> DTMP + H+ + Diphosphate | cytosol | 3.6.1.19 | WP_044406504.1 | -
5'-nucleotidase (dTMP) | DTMP + H2O -> Phosphate + Thymidine | cytosol | 3.1.3.89 | WP_044415766.1 | -
Thymidine kinase (ATP:thymidine) | ATP + Thymidine -> ADP + DTMP + H+ | cytosol | 2.7.1.21 | - | -
Uridylate kinase (dUMP) | ATP + DUMP <-> ADP + DUDP | cytosol | 2.7.4.9 | WP_044417669.1 | -
Ribonucleoside-triphosphate reductase (GTP) (flavodoxin) | GTP + Flavodoxin (reduced) - obsolete -> DGTP + H2O + Flavodoxin (oxidized) - obsolete | cytosol | - | - | -

Subsystem: Nucleotide Salvage Pathway